A KEGG organism pathway
Organism: Acinetobacter tandoii (Prokaryotes > Bacteria > other Gammaproteobacteria > Acinetobacter)
Derived from the reference map by orthology, which does not show that the pathway is active here.

Genes
nth (FM020_11480): endonuclease III [K10773; EC 3.2.2.-, 4.2.99.18]
FM020_09260: uracil-DNA glycosylase [K03648; EC 3.2.2.27]
mutY (FM020_16225): A/G-specific adenine glycosylase [K03575; EC 3.2.2.31]
mutM (FM020_12825): bifunctional DNA-formamidopyrimidine glycosylase/DNA-(apurinic or apyrimidinic site) lyase [K10563; EC 3.2.2.23, 4.2.99.18]
FM020_16210: DNA-3-methyladenine glycosylase I [K01246; EC 3.2.2.20]
xth (FM020_16535): exodeoxyribonuclease III [K01142; EC 3.1.11.2]
polA (FM020_02205): DNA polymerase I [K02335; EC 2.7.7.7]
recJ (FM020_16645): single-stranded-DNA-specific exonuclease RecJ [K07462; EC 3.1.-.-]
ligA (FM020_12530): NAD-dependent DNA ligase LigA [K01972; EC 6.5.1.2]

Name of this pathway: Base excision repair - Acinetobacter tandoii
KEGG pathway atn03410
Class: Genetic Information Processing > Replication and repair
